Providencia huaxiensis WCHPHu000369
===================================

Carbohydrate-active enzymes of this genome, by CAZy family (locus or protein name [GenBank protein]).
Taxonomy ID: 2027290
Lineage: cellular organisms; Bacteria; Pseudomonadati; Pseudomonadota; Gammaproteobacteria; Enterobacterales; Morganellaceae; Providencia
Glycoside Hydrolases (GH) in 24 proteins; GlycosylTransferases (GT) in 31 proteins; Carbohydrate Esterases (CE) in 3 proteins; Auxiliary Activitys (AA) in 1 proteins; Carbohydrate-Binding Modules (CBM) in 3 proteins

GH1
  CYG50_14525 [AXH63141.1]
GH3
  CYG50_17020 [AXH64807.1]
  CYG50_03285 [AXH61122.1]
GH4
  CYG50_20880 [AXH64287.1]
GH8
  CYG50_11160 [AXH62529.1]
GH23
  CYG50_12425 [AXH62765.1]
  CYG50_01870 [AXH60866.1]
  CYG50_11135 [AXH62526.1]
  CYG50_07865 [AXH61938.1]
GH23+CBM50+CBM50
  CYG50_11775 [AXH62638.1]
GH24
  CYG50_06655 [AXH61728.1]
  CYG50_03535 [AXH61169.1]
  CYG50_04190 [AXH61288.1]
  CYG50_05795 [AXH61577.1]
GH73
  CYG50_08685 [AXH62087.1]
GH102
  CYG50_20660 [AXH64831.1]
GH103
  CYG50_06220 [AXH61649.1]
GH105
  CYG50_14245 [AXH63086.1]
GH154
  CYG50_14180 [AXH63073.1]
GHnc
  CYG50_00160 [AXH60548.1]
  CYG50_01385 [AXH60767.1]
  CYG50_12580 [AXH62795.1]
  CYG50_13760 [AXH63000.1]
  CYG50_03245 (MltG) [AXH61114.1]
GT2
  CYG50_16485 [AXH63489.1]
  CYG50_13090 [AXH62878.1]
  CYG50_16640 [AXH63517.1]
  CYG50_07555 [AXH61880.1]
  CYG50_16630 (fragment) [AXH64803.1]
GT4
  CYG50_16465 [AXH63486.1]
  CYG50_16635 [AXH63516.1]
GT8
  CYG50_16475 [AXH64801.1]
GT9
  CYG50_16460 [AXH63485.1]
  CYG50_08660 (fragment) [AXH62082.1]
  CYG50_16520 [AXH63496.1]
  CYG50_16525 [AXH63497.1]
GT19
  CYG50_20820 [AXH64276.1]
GT25
  CYG50_08665 [AXH62083.1]
GT26
  CYG50_17690 [AXH64811.1]
GT28
  CYG50_22585 (MurG) [AXH64599.1]
GT30
  CYG50_16500 [AXH63492.1]
GT51
  CYG50_14395 (fragment) [AXH63116.1]
  CYG50_15660 [AXH63342.1]
  CYG50_19965 [AXH64117.1]
  CYG50_21395 [AXH64379.1]
  CYG50_02105 [AXH60910.1]
GT52
  CYG50_16510 (fragment) [AXH63494.1]
GT56
  CYG50_17680 [AXH63696.1]
GT83
  CYG50_13705 [AXH62989.1]
  CYG50_07540 [AXH61877.1]
GT119
  CYG50_22580 (FtsW) [AXH64598.1]
  CYG50_10600 (MrdB) [AXH62433.1]
GT120
  CYG50_17685 (WzyE) [AXH63697.1]
GT121
  CYG50_16480 [AXH63488.1]
GTnc
  CYG50_16675 (PseG) [AXH63524.1]
CE9
  CYG50_14230 (NagA) [AXH63083.1]
  CYG50_10420 [AXH62408.1]
CE11
  CYG50_22615 [AXH64605.1]
AA10
  CYG50_05075 [AXH64693.1]
CBM50
  CYG50_06370 [AXH61677.1]
  CYG50_21060 [AXH64317.1]